IMP biosynthesis via salvage pathway in Paenibacillus terrae

Class: Purine metabolism. Proteins placed by automatic annotation (unreviewed entries).

Sub-pathway: IMP from hypoxanthine
Step 1 of 1: hypoxanthine phosphoribosyltransferase (EC 2.4.2.8). Genes: QD47_10310 (A0A0D7X410)
  GMP + diphosphate = guanine + 5-phospho-alpha-D-ribose 1-diphosphate [RHEA:25424]
  IMP + diphosphate = hypoxanthine + 5-phospho-alpha-D-ribose 1-diphosphate [RHEA:17973]
